Traes_4AS_0D75149B5 targets (part 10 of 11)
Triticum aestivum, PlantRegMap

Genes with the motif in their promoter, continued:
Traes_1BL_4810FD75F, TRAES3BF046300100CFD_g, Traes_2BS_033FD1621, Traes_2BS_7135D68C5, Traes_1AS_480C99F78, Traes_2DS_8A578A9E8, Traes_1AL_70FECD929, Traes_2DS_31FE2B248, Traes_5BL_426C96BAF, Traes_2AL_AA4AF9DF2, Traes_7DL_572EF99CA, Traes_5BL_B8C3AE4A5, Traes_6AS_8D0CA00F1, Traes_2BS_0EE99D4A6, Traes_5BL_165953983, Traes_2BL_356EFF2B9, Traes_6DL_D12A6B069, Traes_2BS_009718F07, Traes_4BL_9717C3023, TRAES3BF106000020CFD_g, TRAES3BF274400030CFD_g, Traes_6AL_913A14974, Traes_5AS_B34E79E8E, Traes_2DS_82E5468C9, Traes_7AS_74B19D5B6,
Traes_5BL_EAEE332DB, Traes_3AS_94963866D, TRAES3BF086900020CFD_g, TRAES3BF026700020CFD_g, Traes_6AS_FE95E87E91, Traes_4AL_A5CD884CC, Traes_1AS_408332830, Traes_3DL_A3519FAF7, Traes_4DS_D1C345CDE, Traes_5DL_188674A62, TRAES3BF051200090CFD_g, Traes_6AS_A2B4E1C84, TRAES3BF022100060CFD_g, TRAES3BF010400540CFD_g, Traes_7BL_6EB8A9854, TRAES3BF051700020CFD_g, Traes_4AL_97993EA61, Traes_2DL_9F8AC7245, TRAES3BF054400040CFD_g, TRAES3BF098900010CFD_g, Traes_4DL_F376340FA, Traes_4DS_EC288617E, Traes_5BS_AD4B22E19, Traes_7AS_7D9AE6E09, Traes_1BS_6B1296240,
Traes_2DS_A8EFEFC07, Traes_1BS_9A34BCF53, Traes_2BS_8AA848037, Traes_4DL_8AF70D07B, Traes_2BL_F130ED628, Traes_2DS_DE9475523, Traes_5AS_FFFE74F61, Traes_6AS_85133E85F, Traes_2BL_095D5C033, TRAES3BF053800060CFD_g, Traes_4AL_76C555E93, Traes_5BL_B5FEA5AD6, Traes_5DL_B379A9FEF, Traes_5BL_8FDBF53BC, Traes_5DL_8BCE30A51, Traes_1DS_F5BFD47AA1, Traes_4DS_AFCEDDE67, Traes_1BS_417F1AF37, Traes_2DL_FB9CCBE3D, TRAES3BF053800030CFD_g, TRAES3BF098300020CFD_g, Traes_6DL_FD8A6A45F, Traes_5BL_865C43111, Traes_2BS_7F29300C6, Traes_3AS_F65BE266E,
Traes_4AS_292B92C84, TRAES3BF171300010CFD_g, Traes_6BL_CB0A10DC9, Traes_3AL_A60955C82, Traes_7BS_782D48A8F, Traes_1AS_2CBE2045E, TRAES3BF154700020CFD_g, Traes_5BS_6728B287D, Traes_2BS_5DF7F4FEE, TRAES3BF011100180CFD_g, TRAES3BF053500020CFD_g, Traes_6AL_2CE8259D2, TRAES3BF043700060CFD_g, Traes_2AS_8228ECD84, TRAES3BF065000050CFD_g, Traes_4AS_DF967F224, Traes_4BL_5B2505EEF, TRAES3BF088400070CFD_g, TRAES3BF091600060CFD_g, TRAES3BF052500030CFD_ncg, Traes_5BL_1C0BF7952, TRAES3BF110700070CFD_g, Traes_7DS_B4146EF48, Traes_6AS_12DB70ECF, EPlTAEG00000005328,
TRAES3BF054200010CFD_g, Traes_7DS_565576369, Traes_1AL_9A4220109, Traes_2AS_79F3911EB, Traes_7DL_A640AF6D1, Traes_1AL_6456AAD54, Traes_6AL_2EB655124, Traes_4DL_11DB5BE38, Traes_5DL_E524657DB, Traes_4AS_97993EA61, Traes_5BL_43C3BDED2, Traes_2DS_69FBC78BC, Traes_2BL_C88DA4122, Traes_2BL_480E06A37, Traes_6AL_80BEFCDCE, Traes_1DL_D1E82A0BF, TRAES3BF026500020CFD_g, Traes_1AL_00A8A2030, Traes_7DS_C8DE00FB5, Traes_1BL_FCDA1BB2D, Traes_1BL_D63696FF3, Traes_2BL_574A68D2E, Traes_1AL_B14164599, Traes_3AS_47EF0A15F, Traes_7AL_1C1A767D4,
Traes_2AL_7C377C614, Traes_1BS_B58657408, TRAES3BF002200030CFD_g, Traes_1AL_D7C0EC7C1, TRAES3BF168600080CFD_g, Traes_3DS_7A44C5D26, Traes_2BS_F2410FE2C, Traes_1AL_94E56D1201, TRAES3BF053000040CFD_g, TRAES3BF273300040CFD_g, Traes_7AS_3AB25BFAB, Traes_3DS_7F7F46D4B, Traes_4AS_B1DE7ABF8, Traes_1AL_A13F33DFA, Traes_7AS_EFD173FDB, Traes_7DL_6AC3E4622, Traes_5DL_BA9E03030, Traes_2BL_94872CC98, Traes_2DL_EB92EC40B, TRAES3BF024300270CFD_g, TRAES3BF090800050CFD_g, TRAES3BF011100070CFD_g, Traes_5DS_2D675A073, Traes_2BL_512057102, Traes_5AL_7CB0577FC,
Traes_7BL_FDBCE182C, Traes_1BS_467F4B4C8, Traes_6AL_4C5935B62, Traes_5DL_595243DCB, Traes_4BL_AB994752F, Traes_2BL_6A9EBA685, Traes_7DS_32DFD8F61, TRAES3BF026500040CFD_g, TRAES3BF052200010CFD_g, Traes_6BL_4A953D287, Traes_3AL_8B763119A, TRAES3BF146000030CFD_g, Traes_5DL_BF4213CF4, Traes_5DL_3DD5E98D9, Traes_2DL_E459548B51, TRAES3BF035000110CFD_g, Traes_2BS_C3A80BE94, Traes_7DS_E7E3F6395, TRAES3BF115000220CFD_g, TRAES3BF117200110CFD_g, Traes_5BL_326F553F7, Traes_6DL_C318F67AD, Traes_2BS_8B3768783, Traes_1BS_902194375, Traes_4AS_4C25DF6F4,
Traes_1AL_131B6251B, TRAES3BF104400150CFD_g, Traes_7BS_F7433ACA4, Traes_4BS_E01447688, TRAES3BF018400050CFD_g, Traes_6BL_9E676EFEC, Traes_2DS_981F332F2, Traes_4AL_44D9F5A49, Traes_6DL_7DF0CA833, Traes_2BS_9CB52FFC4, Traes_5AL_15E6D9F3E, Traes_2BS_CBB6C2F00, Traes_4DS_DC3C9DC42, Traes_5DL_B05388270, Traes_1AL_4E84008D2, Traes_2BS_58AE8D2F9, Traes_4DS_8CDF24CEF, Traes_2DL_BC3CAFD41, TRAES3BF042500030CFD_g, EPlTAEG00000007874, Traes_5DL_50BA3A036, Traes_2BL_22F3374AA, Traes_7AL_518330B7E, Traes_2AL_02A33DC90, Traes_7BL_93129C007,
Traes_4AL_03D0B9AAA, Traes_2BL_5B0460EA4, Traes_1AL_4E4321735, Traes_6DS_6D2C07E0F, TRAES3BF010800070CFD_g, Traes_2AL_1A870CE7B, TRAES3BF024200070CFD_g, Traes_5AL_032B9CC1C, Traes_7BS_5B1CB20FF, Traes_3AS_84E68B2AB, Traes_7DS_9881A234E, Traes_2BS_CC59381B1, Traes_6BL_8EC8592AF, Traes_6DS_DFD77F306, TRAES3BF090400140CFD_g, Traes_3DL_F771B902A, Traes_5AL_A759491E6, Traes_6AL_952D863AD, TRAES3BF061400080CFD_g, Traes_1AL_B4A02C47D, Traes_1AS_D97DFF3B5, Traes_5DL_327C5EBE2, Traes_2BL_C24B5833B, Traes_1DL_CD63A9CDD, Traes_4AL_C0AD625CC,
EPlTAEG00000002419, Traes_2DS_927BADCEF, Traes_3AS_ED76DCA3D, TRAES3BF066900090CFD_g, Traes_6BS_9B5E0D636, TRAES3BF103000020CFD_g, Traes_2BS_D0B71C954, Traes_2DL_027511B9F, Traes_7BS_89C8C2E12, Traes_7DL_578CF3F0D, Traes_4DS_429FC4B42, Traes_5BL_E99B4DCCB, Traes_4BL_6D4C892E4, Traes_5DS_E56D65703, Traes_1DS_61C0CC739, Traes_1BL_80CAF3887, Traes_6DS_2D4EFFF3E, Traes_4BL_6C6036EB6, Traes_7DL_EE216E7CE, Traes_2AL_96B8E3DDA, TRAES3BF069100020CFD_g, Traes_2DL_2A2700EEE, TRAES3BF044100090CFD_g, Traes_3AS_5D3F28C58, Traes_5DS_775F770D9,
Traes_1BS_351490964, Traes_7DS_72E5AEB00, TRAES3BF068500160CFD_g, TRAES3BF002100010CFD_g, Traes_1AS_9178EFCEF, Traes_2BS_860C0BE40, Traes_2DS_573D41BEB, Traes_5BL_8E9DF17A7, Traes_1DL_23BC091FA, Traes_6BL_1131A1928, Traes_1DS_810C7F474, TRAES3BF060000020CFD_g, Traes_4BS_93E76D6AE, Traes_5DS_8C81EDC02, Traes_4BL_973E6500E, Traes_2BS_11D03D996, Traes_7AL_F23E0C3EC, Traes_5AL_91132361F, Traes_5DS_F94399FC2, Traes_5BL_C3C55741F, Traes_6DL_4EB3C5C2E, Traes_2BS_C31963DF1, Traes_1AS_B10C8CD12, Traes_1BS_101332870, TRAES3BF026500060CFD_g,
TRAES3BF009500110CFD_g, Traes_7DL_9F0AD190A, Traes_5AL_D137BC39D, TRAES3BF045500230CFD_g, Traes_5DL_6D88804F2, Traes_7DS_F4DB5886C, Traes_5BL_77D18C784, Traes_7DL_B9EE7632E, Traes_5AL_34F87C6CD, Traes_7AS_011FD2FF3, Traes_1BL_802F437E8, TRAES3BF094000050CFD_g, Traes_7DS_39F11A924, TRAES3BF112800020CFD_g, Traes_2AS_43C2DFC44, Traes_2AS_E68606426, TRAES3BF010600160CFD_g, Traes_2AL_B1D07331D, Traes_1AL_D0514B2B2, Traes_7DS_4079CFD9B, Traes_4DL_90DB24B4F, Traes_3DL_EFA0435E1, Traes_7AS_F91D8701E, Traes_4BL_C412880AE, Traes_4AL_080706A7E,
EPlTAEG00000006942, Traes_4DL_B8A546A0D, Traes_1BL_80339CD03, Traes_1DS_5FF8D9E2D, Traes_6AS_F7B50CFC6, Traes_5BL_08AD9048F, Traes_6AS_19ABABF67, Traes_2BS_B8C06544B, Traes_2DL_E324B45FE, Traes_1AL_AEF271B2B, Traes_5DL_B4E921F2C, Traes_7BL_0E8D2DEC6, Traes_6AL_8880879A2, Traes_5BS_0864680B31, TRAES3BF075800060CFD_g, Traes_2AL_F2BC0AAE6, Traes_4BS_0AACB12E3, Traes_2AS_F5A655E78, TRAES3BF050800370CFD_g, Traes_5BL_CEF9391B8, TRAES3BF016500010CFD_g, Traes_2BL_F0E55F48E, Traes_4AL_DDFD0B441, Traes_2BL_271AB5F84, TRAES3BF242100010CFD_g,
Traes_4DL_5E464A893, Traes_2AL_53F78F455, Traes_7DS_214FB356C, Traes_5BL_BB34986EC, Traes_7AS_0DBFD4657, Traes_6AL_7FA33408C, Traes_4DL_15F16EE22, Traes_6AL_DCA52F772, Traes_4BL_E04C8BB89, Traes_5AS_7A78E231E, Traes_7DS_5BC7069B8, Traes_4AS_1CDA71553, Traes_5BL_E207434E3, Traes_1DL_46C25B511, Traes_6BS_0AB25036B, Traes_2DL_848E9CC75, Traes_2AL_B6ADD4248, TRAES3BF012300030CFD_g, Traes_4AS_3517E5EA1, EPlTAEG00000009222, Traes_4AL_11B397C14, Traes_7DL_779071868, Traes_7DL_3B8CB9B2E, Traes_6AL_5D58F2C08, Traes_5DL_25A5AE186,
TRAES3BF010400220CFD_g, Traes_7AS_F1C0B0826, Traes_6AS_5368392C71, Traes_1BL_1837085FF, Traes_4AL_073B58EAA, Traes_4AL_59B858338, TRAES3BF069600190CFD_g, Traes_6DL_134445958, Traes_1AL_2039E0912, Traes_5BL_D08E8FE651, Traes_6DS_31EB1D256, Traes_5BL_D4483BD21, Traes_7DS_CD949D608, EPlTAEG00000006185, TRAES3BF069000050CFD_g, TRAES3BF109800010CFD_g, EPlTAEG00000001903, Traes_4BL_78C84E85A, Traes_6DL_38474B3B9, Traes_7DL_F8AF46FFE, Traes_4BL_B9D1E9C99, Traes_5BL_7A5C5CCCB1, Traes_7AS_357FE98BE, Traes_1DS_6FF709A49, TRAES3BF108700010CFD_g,
Traes_2AL_DFE4C65F6, TRAES3BF144700060CFD_g, TRAES3BF111700120CFD_g, Traes_5DL_11F618A4D, Traes_6AL_E6FB667C1, Traes_5DL_DB93C2CFF, Traes_5DL_9380AD9CE, Traes_1DL_CE5DCD02D, Traes_1AL_A117AF398, Traes_6BS_A09EEDEA0, Traes_4DL_7BD3165FB, TRAES3BF024100070CFD_g, Traes_2DL_DB8D84D4C, TRAES3BF032200060CFD_g, Traes_3DL_325474F3D, Traes_1BS_7E32EEF76, Traes_2BS_C6DD1091B, Traes_2AS_703CA7F25, TRAES3BF062000040CFD_g, Traes_2BS_8D7FA8BC2, Traes_4BS_9E371CAC8, Traes_1AL_32CCF4E72, Traes_5BL_3B3D8AFB0, TRAES3BF058100160CFD_g, Traes_3DL_9933BC535,
Traes_7BS_33FEE17C4, Traes_7BL_83E236266, Traes_6AL_BC800E474, Traes_4DL_81FDCC790, Traes_7AS_029618A70, Traes_2DS_1D89E0C7E, Traes_6AS_CE8BAAE7A, Traes_4AL_39EBA159D, Traes_4BL_B2C3C5616, Traes_4DS_16D2FE764, Traes_7DS_3D49B9F9B, Traes_6BL_7A67E53BB, TRAES3BF045700040CFD_g, Traes_4BS_65C232BF0, Traes_5AL_2C5DAF3E2, Traes_1BL_864110630, Traes_6AS_5133A3E43, Traes_4AL_7342257DA, Traes_1AS_13A38567D, Traes_4BS_4D68DF20E, Traes_6AS_CFE0C9A41, Traes_5DL_41D260903, Traes_5BL_9FCE2D6DB, TRAES3BF077100020CFD_g, Traes_4BL_AC828CAFE1,
Traes_4BL_DC4681BD8, TRAES3BF079900060CFD_g, Traes_5BS_5CC0002C2, Traes_2AL_FBB8C871C, Traes_2DS_F6B4C05C5, Traes_2DS_88075F0F3, Traes_2BS_CD2BF6897, Traes_3DL_3291BCDFB, Traes_2BL_B19B91B67, Traes_6DS_146800223, Traes_2BS_669081DD3, EPlTAEG00000006170, TRAES3BF033900020CFD_g, Traes_1DL_8B7B9A303, TRAES3BF055900010CFD_g, Traes_5DL_ED19AA81E, TRAES3BF021600180CFD_g, TRAES3BF160000020CFD_g, EPlTAEG00000007822, Traes_5BL_3EE5F9A81, Traes_5DL_009FCBE62, Traes_6AS_A7E73184D, Traes_4AS_6C23CE2D6, Traes_1BL_84AEC08A8, Traes_6AS_DB8D160AC,
Traes_2AS_F15BD6720, Traes_1AL_48AA3F720, Traes_4AL_B4D6FEA07, Traes_3AL_00566B27E, Traes_7AS_2B9971F44, Traes_5BL_41F9FAA36, Traes_4AL_868344D81, Traes_4BL_DF15F7986, TRAES3BF039600210CFD_g, Traes_3B_6814689F5, Traes_1AS_9623EDCAC, Traes_2AL_0AD11F7E5, TRAES3BF030800010CFD_g, Traes_7DS_1D4E52BA5, Traes_5DL_C3D5A5807, Traes_3AS_98DD00C6D, Traes_6AS_E400C68F4, Traes_5AL_037158DF4, Traes_5DL_5C26BBD7C, Traes_5DL_16E86485F, Traes_5BS_64122E80D, TRAES3BF052700200CFD_g, TRAES3BF002700090CFD_g, Traes_2BL_CA9AD042B, Traes_2AL_380FF0B65,
TRAES3BF080500110CFD_g, TRAES3BF056100010CFD_g, Traes_6DL_21618BF83, TRAES3BF089900050CFD_g, Traes_6DL_B9B8DFA34, Traes_5BL_9B6C7511B, Traes_4BS_05FDB34F4, Traes_2AS_E457DA21E, Traes_6DL_43D828CDE, Traes_5BS_AE79E175F, Traes_1BL_EC4D2D011, Traes_5DL_3F362E9A5, Traes_2BS_A7C44D5DA, Traes_5BL_F171D5279, Traes_6AS_D6B667559, Traes_2DL_E8537D1CE, Traes_2BS_D7BFB050B, Traes_2BS_A27D70D12, Traes_5DL_BBE1FF420, Traes_1DL_6E0429BA9, TRAES3BF023700010CFD_g, Traes_4DL_F2F9E81E6, Traes_5DS_922F3F6EA, Traes_1AS_318C6D156, Traes_2BS_832F28506,
Traes_6BS_01B608644, Traes_2AL_6FF43A0FD, Traes_5BL_3ACB1AF68, Traes_6BS_9AF7714B0, Traes_1AL_D18DFBD73, Traes_4AS_6411D2E1F, Traes_4DL_B2A4047E7, TRAES3BF061200010CFD_g, Traes_5BL_29C66862B, Traes_5BL_CD0E7726C, TRAES3BF062500090CFD_g, TRAES3BF261600050CFD_g, Traes_2DL_0DFFD3CE2, TRAES3BF117100050CFD_g, TRAES3BF027700240CFD_g, Traes_2AL_0784BA198, Traes_1BS_C7BDD1AD11, Traes_5BL_B8A381B43, Traes_7AL_094506A5A, TRAES3BF022700010CFD_g, Traes_2DL_E42656619, Traes_6AS_5F0F9C287, Traes_4BL_196BA9EF5, Traes_5AS_9F681D8F1, Traes_2BL_7C857F5D1,
Traes_4AS_A90476BF2, Traes_4AS_85A9320F4, Traes_2DL_AFAEE931F, TRAES3BF020100140CFD_g, Traes_2BL_05B652B96, Traes_5DL_E4168273F, Traes_7AL_DBAE4ADC7, Traes_5BL_9054A875E, TRAES3BF040500070CFD_g, Traes_4DL_24A409A80, Traes_2BL_CA678871E, Traes_1AL_97D8569EA, TRAES3BF060200040CFD_g, Traes_6DS_4E0833FB1, Traes_5DL_7F872A678, Traes_4BL_9631B886A, Traes_2AL_49656A193, Traes_1BL_27CE533B7, Traes_3DL_EF7248649, Traes_2AS_1E8EEBA46, Traes_7BL_03741F576, Traes_2DL_599602395, Traes_6AL_9B7298275, Traes_5BS_9A5DEAB72, Traes_1BS_F84B94DC8,
Traes_2AL_2ECC27B75, Traes_3AL_DD22B2AAC, Traes_6BL_98F7FF010, Traes_4AL_E059BE2CA, Traes_7DS_D01D2D541, Traes_4AL_01FBB334C, TRAES3BF034700080CFD_g, Traes_6AS_2A59D8EDC, Traes_7DL_2F52DA66F, Traes_6DL_55E306F22, Traes_4DL_21604FA6D, Traes_4DS_AF4723B66, EPlTAEG00000001161, TRAES3BF043700270CFD_g, Traes_2AS_A9F768C2B, Traes_4AS_9ECDC8629, TRAES3BF068800030CFD_g, Traes_5DL_7C48D896E, Traes_4BL_9ADF4589F, Traes_3AS_C26B508C4, TRAES3BF034000060CFD_g, Traes_5BL_0ED13E409, Traes_6AS_5562B97F7, TRAES3BF053900030CFD_g, Traes_4DL_CC65B5F2C,
Traes_1BS_239E0BC00, TRAES3BF061100100CFD_g, Traes_5DL_0684F4918, Traes_4AL_BDE58EA71, TRAES3BF108800020CFD_g, Traes_4DS_07F394006, TRAES3BF046300020CFD_g, Traes_2BL_4517FA500, Traes_2AS_AB8F65F31, Traes_2BS_26D91D42D, Traes_1BL_DB8D5ECC9, TRAES3BF049800080CFD_g, Traes_4AL_A7BA1F61B, Traes_7AL_A75D5C56E, TRAES3BF100100020CFD_g, TRAES3BF048200060CFD_g, Traes_6DS_A535D19F7, Traes_7AS_9703AD036, Traes_1BL_990903B46, TRAES3BF029700010CFD_g, Traes_5DS_DEAAAEFB7, Traes_4BS_C5754B642, TRAES3BF042500060CFD_g, Traes_4BS_B36D53E8B, Traes_4BS_260FE6F1B,
Traes_4DL_C237DAA02, Traes_6DS_0515A0974, Traes_4DL_BE50C5130, Traes_5DL_E384942A61, Traes_7AS_037120867, TRAES3BF089600120CFD_g, Traes_4AL_DAB5987E9, Traes_5DL_7CD1EEC41, Traes_1AL_93EDB94DF, TRAES3BF097600010CFD_g, Traes_2AS_EB2E69B43, Traes_1BL_73811B853, Traes_3DL_564FE4223, Traes_2BS_AE51B02ED, Traes_4BL_96686D10D, Traes_2DS_4A66871FC, TRAES3BF034200030CFD_g, Traes_5BS_40B7DA6EE, Traes_2DS_9C0C983B2, Traes_7BL_7117327A0, Traes_7DS_B5FBEEE92, TRAES3BF037500090CFD_g, TRAES3BF097300020CFD_g, Traes_1AL_75F9151A0, Traes_4AS_A32530635,
Traes_1AS_004261C66, Traes_3DL_C1EAADB84, Traes_6DL_19EBEA68F, Traes_2BL_A8FA2D24C, Traes_5DL_227F37A1B, TRAES3BF028200040CFD_g, Traes_2AL_9EB42E6F3, Traes_5BL_C3F3A871A, Traes_6BL_ED40C8806, Traes_2AL_6FA5DAD7F, Traes_7DS_E2E326A44, Traes_2DL_4EDF47778, Traes_3AL_C6FE788FC, Traes_5BL_77D6FBFEA, Traes_2DS_E1537CBD1, Traes_2DS_D5428D609, EPlTAEG00000004118, Traes_4AL_A5056863A, TRAES3BF092000180CFD_g, Traes_1AL_05087C139, Traes_1AS_DBD8694E0, Traes_5BL_F892F7269, TRAES3BF089400010CFD_g, Traes_4DS_F6E054EC4, Traes_4AL_BC704AB76,
Traes_1BS_A344E8CC2, Traes_1BL_75E61656E, EPlTAEG00000005861, TRAES3BF027100020CFD_g, Traes_3B_43C9E062E, TRAES3BF161200020CFD_g, Traes_5BL_88266971D, Traes_4BS_9EB135CC8, Traes_7AS_C182329CF, Traes_2DL_6D27A5C11, Traes_7DL_C24E4735D, Traes_2AL_3E626EE72, Traes_4AS_D153B15D5, Traes_4AL_925E5A9C4, Traes_7BL_6EAAD1A2B, Traes_6DL_45FA84C74, Traes_1BL_FE64E1156, TRAES3BF020300080CFD_g, Traes_4AS_8D7CEBCE0, Traes_1AL_4E2B761FA, Traes_2AL_09B4B0602, Traes_6AS_AFBB715C3, Traes_2DS_198CE54FE, Traes_2AL_3E22C39F2, Traes_7DL_32EEA9748,
Traes_4AL_FE94301FD, Traes_7DL_CFEFE280C, Traes_1DS_3A3B3B993, Traes_1BS_416AA448E, Traes_5DS_026836070, Traes_4DS_B2986952C, TRAES3BF045500010CFD_g, Traes_5BS_92E784CCA, TRAES3BF010400460CFD_g, Traes_4BS_11E8E046F, TRAES3BF077600010CFD_g, Traes_4AL_183B28E08, Traes_4BS_16D0894FB, Traes_2AL_6DC689FA5, Traes_1BL_3BAB2E95C, Traes_6BL_DFD623460, Traes_1BL_B6D397967, Traes_2AL_595E2A918, TRAES3BF280300030CFD_g, Traes_4AL_BAB6D28F8, Traes_1AL_CDF98F11F2, Traes_4BL_90C56578D, Traes_7DL_C4F971C81, Traes_5AL_74D36D43F, Traes_2AL_4678F671E,
Traes_1BL_80739998F, Traes_1BL_7A7168F02, TRAES3BF093600090CFD_g, Traes_4BS_76F773B8A, Traes_5BL_CFCBFDA99, Traes_6AL_5AD70C222, Traes_6AS_4F0EAD407, TRAES3BF077600110CFD_g, Traes_7AS_EF3448F91, Traes_3DS_C8FA6B6A2, Traes_5DL_3109449E1, Traes_2BL_518FA04C0, EPlTAEG00000005777, Traes_1BL_739EC4E87, Traes_5BS_90796C6CA, Traes_7DL_2D8356B05, Traes_7AS_884E046B9, Traes_6AS_D9CE4A60B, Traes_2BL_A943F9DD8, TRAES3BF011400010CFD_g, Traes_6DL_17A9E24AA, Traes_2DS_01D75F7C6, Traes_7DL_F0D3616F9, Traes_7BS_81485DF36, Traes_4AS_F10530F6D2,
Traes_5AL_95BCDFC0F, Traes_4DS_07D1F5A05, Traes_1DS_7B4AD551F, Traes_1AS_A25EED9EA, Traes_4DS_F75598562, TRAES3BF020200040CFD_g, Traes_1BS_09C058B2F, Traes_3AL_5A716129C, Traes_4DL_CDDD5E13E, Traes_4AS_1C63E8B90, Traes_5BL_94612A973, Traes_1AL_C5BD8F1A4, Traes_5DL_E47CADCE3, Traes_2BS_EB4CD637D, Traes_4BL_55C73D353, Traes_4DS_BD5B2D3CB, Traes_4AS_61EEDA259, Traes_2AL_23D1B3A66, Traes_7BL_9D56CA779, Traes_5DL_F5E721342, TRAES3BF065700010CFD_g, TRAES3BF276100070CFD_g, Traes_7AS_57DF73E28, Traes_7AS_3F301BF781, Traes_2BS_3B65D4EE0,
Traes_3DS_F65670F01, Traes_6AS_37008F637, Traes_2BS_1CDFC2FF61, Traes_4AL_B252CB2F2, Traes_5DL_FE4A937AD, Traes_4DS_3D34E7E83, Traes_4BS_526B62D26, Traes_7AS_253CD9243, Traes_3DL_A709CB441, Traes_7BL_5740C81AF, TRAES3BF078500140CFD_g, Traes_5BL_555B1EDC3, Traes_1BL_6A5E2D5D2, Traes_4AL_A58C48417, Traes_1AL_31AF10130, Traes_5AL_00C7C4379, Traes_1DL_761EC8AFA, Traes_2BS_3F3EB9B1F, TRAES3BF035300170CFD_g, Traes_2AS_5BA299224, TRAES3BF098500060CFD_g, Traes_2BL_187B00903, Traes_4BL_5E2FCB943, Traes_4DL_A375C6AF9, TRAES3BF261600040CFD_g,
Traes_2DL_59D2939D1, Traes_6BL_5754C9B55, TRAES3BF090100090CFD_g, Traes_5DL_DFB3C019B, Traes_2BL_EDCA7BB08, EPlTAEG00000005937, Traes_4AS_D21392CCB, Traes_1BS_F25D02BF4, Traes_1DL_08E856F6A, Traes_4DL_7D1DE067B, Traes_2DS_53A082B2C, Traes_1BS_68CB9BCB3, Traes_5DL_2EECE45BB, Traes_4BS_275E2CC0C, Traes_5DS_E9687C24F, Traes_6AL_E35C8085A, Traes_6AL_50F1E1AF4, Traes_2DS_AFE5727A7, TRAES3BF052200040CFD_g, Traes_6DL_1895F0F09, Traes_5AL_3DCE30147, Traes_3DS_EF958F055, Traes_2DL_2DDEB17A7, Traes_2BS_E9B5C5A8E, Traes_1AL_BF82E1ECF,
TRAES3BF092000030CFD_g, EPlTAEG00000009517, TRAES3BF046100030CFD_g, Traes_7AL_E6BB0C160, Traes_4BS_6D714F995, TRAES3BF115600270CFD_g, Traes_6DL_416FF03E2, TRAES3BF073300080CFD_g, Traes_1DL_854FC8EDD, Traes_6DL_B63C122DF, Traes_5BL_1CE9B2BCD, Traes_2AL_16CF7A3BA, Traes_2AL_C2431A498, Traes_2DL_1AE2A05E8, Traes_2BL_082F3D3181, Traes_2AL_9492CF79B, Traes_2BL_3C2184ED4, TRAES3BF081700020CFD_g, Traes_5DL_035CD7486, Traes_1AL_2CB1F6DC2, Traes_7BS_FF9F03B12, TRAES3BF049800190CFD_g, Traes_7AS_C81A51F5A, Traes_2DS_2A6A381C3, Traes_2AL_813A645BD,
Traes_7DL_62F01AA40, Traes_1DS_DCE101DDA, TRAES3BF110600010CFD_g, Traes_2AL_B25331E87, Traes_3DL_41CC28F0F, Traes_7DL_429AF48FB, TRAES3BF007600010CFD_g, Traes_6DL_066298459, Traes_1BL_E9E9EF1C2, Traes_4AL_4DBFBAFCB, TRAES3BF010400280CFD_g, Traes_1BL_1EA2E609D, Traes_2DS_E8B3ED40A1, Traes_6AL_885470F9B, Traes_2AS_1161E1D2E, Traes_4AS_2B4080604, Traes_2AL_104945FD6, Traes_1BL_72B62E498, Traes_2BL_E96264564, Traes_2BS_89A3A269B, EPlTAEG00000003942, Traes_1AS_92A698B19, Traes_2DL_AF092AF67, Traes_4BL_B5CAC8536, TRAES3BF022700050CFD_g,
Traes_6BS_E98E40714, TRAES3BF276100050CFD_g, Traes_2BL_1741BBB55, Traes_3B_9CC748276, Traes_2AS_586A36600, Traes_7AL_219572879, Traes_2AL_10BB42A37, Traes_4AS_1B7AB5653, Traes_1AL_68FA687CC, TRAES3BF045500060CFD_g, Traes_2BS_D00FD1740, Traes_5DL_372D75B2E, Traes_5DL_658935E6C, Traes_1DL_BA432D81B, Traes_2AL_CFCC2012F, Traes_4BL_4F98945E3, Traes_6DL_F48057867, Traes_2BL_C5DAA5F6B, Traes_5BS_D9C608A60, Traes_7DS_5B1210681, Traes_6AS_674971763, Traes_3DL_1419C0BFE, Traes_4AL_83D4C0825, TRAES3BF026000020CFD_g, Traes_2BS_A9A70E32B,
EPlTAEG00000001800, EPlTAEG00000003245, Traes_1DS_63BED826C, Traes_5BS_693478364, Traes_4AL_B90EFBE3E, TRAES3BF019000160CFD_g, TRAES3BF086800060CFD_g, Traes_1BS_C86C7CAF3, TRAES3BF101500010CFD_g, Traes_1BS_47F027BBE, TRAES3BF048700020CFD_g, TRAES3BF046100040CFD_g, Traes_7DL_AFC4BDE38, TRAES3BF084700010CFD_g, Traes_1AS_A5C40BF58, Traes_6BL_DBB55C8E11, Traes_1AL_4273DEC3A, Traes_4DL_FF5792B98, TRAES3BF138600010CFD_g, Traes_1DL_373513898, EPlTAEG00000005197, Traes_1AL_D39C4F23A, TRAES3BF039300080CFD_g, Traes_3DS_EBD96FE73, TRAES3BF002700060CFD_g,
Traes_3AL_58EEBB571, TRAES3BF013700020CFD_g, Traes_5DL_8E691AA03, Traes_5DL_64C6A2250, Traes_5AL_1AEF90D3E, TRAES3BF058700030CFD_g, Traes_1DS_5373F0292, Traes_2BL_7CE6C21A3, EPlTAEG00000000345, TRAES3BF265900010CFD_g, Traes_1BL_8FABA743F, Traes_4BL_1A59E90E2, TRAES3BF019000030CFD_g, Traes_1DS_FAF77B2EC, Traes_3AS_C77080617, Traes_5AL_1DAA9519F, Traes_2BS_87944581C, Traes_5BL_9C3DE77C6, Traes_5BL_EC006AD0C, Traes_2BL_1134DDCF1, Traes_4DL_01BE8F7DE, Traes_4AS_6875248F8, Traes_7DL_2E2B0F661, Traes_7AL_14A2B5C82, Traes_2DL_9BF2F5645,
Traes_2AS_8BAFE8B35, Traes_4DL_9FF4516FA, Traes_3AS_496047B73, TRAES3BF271800050CFD_g, Traes_5DL_FB19DD1BE, Traes_7AS_2D1970A51, Traes_6AS_947012B48, Traes_6DL_AB1696E32, Traes_4DL_DB1E1ED55, Traes_2BL_86DB8964C, Traes_7DS_3B08482C9, Traes_4DL_ED9470FA4, Traes_2AS_12056A9E3, Traes_4AL_8326536F6, TRAES3BF032400090CFD_TG, Traes_6DL_5B240331E, Traes_2DS_87661693E, Traes_1BS_15C828137, Traes_4DL_8D3CD8AAA, Traes_5AL_B01B56A94, Traes_4DL_3FBD1B99B, Traes_4BL_1629B8212, Traes_2AL_D31914DE6, Traes_6AL_7D4E8D754, Traes_2DL_09E7EE3FE,
TRAES3BF001000010CFD_g, TRAES3BF060700080CFD_g, Traes_2AS_11DF64BF4, Traes_2DS_3F067BAD4, Traes_2BL_207132C6C, Traes_7DL_842F1EB7D, Traes_1DS_B2954347C, TRAES3BF154100010CFD_g, Traes_1BL_82AAF9AC3, Traes_1DL_B24BAF761, Traes_5BL_417551368, Traes_4AL_5819AF5D6, Traes_5BL_ACCC73C8B, TRAES3BF055300030CFD_g, Traes_2AL_F1AB3D45A, Traes_2DS_171789786, Traes_1BL_FE31E1CEB, Traes_1AL_197423E8E, Traes_3AL_A2AABF131, Traes_1AL_0404BC790, Traes_7DL_6B4FA59C6, Traes_1AL_F12B5A66D, Traes_2BL_C0F91895A, Traes_5DL_0EE784DD9, Traes_5AL_F1F4F4AFC,
Traes_1DS_04B787525, Traes_4AL_D70AE8BE9, Traes_2AL_BB532DA7A, Traes_7DS_54CDC2F4B, Traes_1BS_EAEF5F7A61, TRAES3BF013000100CFD_g, TRAES3BF114300100CFD_g, Traes_1BS_9DCBAC6D4, Traes_2DL_D2EA554EA, Traes_2DL_C6C4CFB34, Traes_2BL_5A956FC38, Traes_4AS_E019A514C, Traes_2AL_908818095, Traes_7AS_D9C6AC2A0, Traes_1BL_ACD20249A, Traes_4BS_5BB78FEB9, Traes_2BS_CAA1398DB, Traes_2AL_F03EB2901, Traes_4BS_F4FF740B9, Traes_5BL_64352E290, Traes_2DL_CE97C1E31, EPlTAEG00000000884, TRAES3BF091400250CFD_g, Traes_2AL_7D153BBBC, Traes_5BS_94EB99BCB,
Traes_2DS_CF034DB5B, Traes_2DS_508DC9C66, Traes_3AL_297F6EDCE, Traes_7DS_201B0FA05, Traes_7DS_5325A06A91, Traes_4BL_6CBFA2771, TRAES3BF116200030CFD_g, TRAES3BF017000020CFD_g, Traes_2DL_8C5C3FEED, Traes_5BL_2C0496270, Traes_6DL_237C26703, Traes_2AS_2C198FE96, Traes_2DL_099D4CA9B, Traes_5DL_54A3FEA59, Traes_5AL_0258FDB9B, Traes_2BL_70D90E0A31, Traes_4AL_8A0FB93C1, Traes_5DL_3F2DF091A, Traes_6AL_F099F366F, Traes_2BL_0EFC246E7, Traes_2DL_EE2EDAB78, Traes_4BS_C13087C5D, Traes_2AS_FE3FAFAE1, Traes_6AS_D902F1E42, Traes_4AL_9D10E6490,
Traes_5DS_6E33F5034, Traes_5BL_55A1177E0, Traes_2DL_C162C3518, Traes_5BL_3EFCC6EB8, Traes_5BL_4F60A68E8, EPlTAEG00000008880, Traes_4DS_B1A4FC5AD, Traes_2BL_5D5DCD68E, Traes_6DL_164671C3E, Traes_1DS_BB3A94D5B, Traes_2DS_21DCFAB73, Traes_2DL_4D00BC16D, Traes_4DS_E12CB4701, Traes_2BL_AAAF038F3, Traes_1DL_3E8A447C4, Traes_1BL_967ACD44C, Traes_6AL_5DB26D9A4, Traes_5DL_D9C09E026, Traes_1AL_10C806632, Traes_6DS_18C6E11D3, Traes_7DL_5EC6A803A, Traes_5DL_A9F1C97E3, Traes_5DL_3DC0ED961, TRAES3BF025100010CFD_g, Traes_6AL_F31B1ED71,
Traes_1BL_B4C3711E5, Traes_3DS_D354413A1, TRAES3BF091100020CFD_g, Traes_5BS_F3CAAB18F, Traes_4DS_4E9831209, Traes_6DL_E8A06D3F7, Traes_1AS_011D425F8, Traes_1DS_F957D1B2C, Traes_2AL_5873E4E3A, Traes_4BL_548128927, Traes_2BL_7100AB5AD, Traes_7DL_95E6AD721, TRAES3BF044000060CFD_g, Traes_5BL_F0528FEF9, TRAES3BF268900110CFD_g, Traes_4BS_BA4139B0D, TRAES3BF008800030CFD_g, TRAES3BF081400030CFD_g, Traes_1AL_C707AEFDC, Traes_4BL_A45693D2E, Traes_7AS_F9A16EC34, TRAES3BF025700070CFD_g, Traes_2AL_AD808B2C4, Traes_2AS_DFD99D0BC, TRAES3BF060400090CFD_g,
Traes_1DS_346A34A43, TRAES3BF016900010CFD_g, Traes_5BL_AA00F9B3E, Traes_5DL_7C3221AD9, EPlTAEG00000006785, Traes_2BL_FDFB73D87, Traes_7BL_56B80DB6F, Traes_6AL_8D8EA925B, Traes_2AS_AE82C22DB, Traes_4DL_607166A04, Traes_5BL_D699B2815, Traes_3DL_1D86669CA, Traes_7DL_F1E54193E1, TRAES3BF071100030CFD_g, TRAES3BF091400290CFD_g, Traes_5BL_BCA2527DF, Traes_5AS_D31D4153C, TRAES3BF053000010CFD_g, Traes_4BL_15F760668, TRAES3BF278100030CFD_g, TRAES3BF116200380CFD_g, Traes_4AL_406C57F67, Traes_2AL_2C0155C8F, Traes_2BS_7A9FD08C2, Traes_2BS_13A816248,
TRAES3BF108800010CFD_g, Traes_7DL_7D9ECCAE5, Traes_2AS_38949B685, Traes_6DS_CA4C01DEF, Traes_5DS_45DC0D782, Traes_2BL_EF0CBB7BB, Traes_4DS_692DEBEEA, Traes_4AL_217375482, Traes_7DL_31E9F1C50, TRAES3BF160500020CFD_g, Traes_6DL_22010EC0B, Traes_5BS_ED7D2F94F, TRAES3BF026300060CFD_g, TRAES3BF074100030CFD_g, Traes_1BL_350FEEE18, Traes_5BL_903FF6CF5, Traes_6AS_F9770B3A1, Traes_3AL_8D73286B4, Traes_7AL_8E2CAC4E7, Traes_2BS_642DC63EC, Traes_5DL_59BE4B778, Traes_6DL_48712ED96, Traes_4BL_14DF11A72, Traes_6AS_DFEA88D88, Traes_4DS_274AD47ED,
Traes_4DS_D4CDC5EC3, Traes_5BL_2EA3D0B35, Traes_4BS_BB26E5EE1, Traes_5BL_F805597E2, EPlTAEG00000008351, Traes_2AS_D9B22FAE2, Traes_2DL_94B117B16, Traes_5DL_294C4EDB3, Traes_5DL_5793710EC, Traes_1BL_A9AA80A55, TRAES3BF112700010CFD_g, Traes_5BL_078A5DC9C, Traes_2DS_2C97FE51B, Traes_1AL_EE24C4B81, Traes_3AS_23116C584, Traes_3B_C613F9880, Traes_2BL_CE6A07E1D, Traes_2AL_A5D4C703E, Traes_5BL_BC56C7E17, Traes_5BL_7A80FE487, TRAES3BF089800010CFD_g, Traes_5DL_3FF985F30, Traes_6AS_E6DEE586C, Traes_6BS_3FA60C05C, Traes_6BL_168034B0D
